Beta-ketoadipate pathway in Ignatzschineria indica

Class: Aromatic compound metabolism. Proteins placed by automatic annotation (unreviewed entries).

Sub-pathway: 5-oxo-4,5-dihydro-2-furylacetate from catechol
Step 1 of 3: catechol 1,2-dioxygenase (EC 1.13.11.1). Genes: catA (DC082_07385, A0A2U2AK92)
  catechol + O2 = cis,cis-muconate + 2 H(+) [RHEA:23852]
Step 3 of 3: muconolactone Delta-isomerase (EC 5.3.3.4). Genes: catC (DC082_07390, A0A2U2AK69)
  (S)-muconolactone = (4,5-dihydro-5-oxofuran-2-yl)-acetate [RHEA:12348]
